Organism: Photorhabdus hindustanensis. Proteins placed by automatic annotation (unreviewed entries).

Member: 2-dehydro-3-deoxy-phosphogluconate aldolase (EC 4.1.2.14). Genes: C6H66_18650 (A0A0A0CM41)
  2-dehydro-3-deoxy-6-phospho-D-gluconate = D-glyceraldehyde 3-phosphate + pyruvate [RHEA:17089]

Pathway: glyoxylate and dicarboxylate metabolism (carbohydrate metabolism) in Photorhabdus hindustanensis.
